Menaquinone biosynthesis in Tersicoccus phoenicis

Class: Quinol/quinone metabolism. Proteins placed by automatic annotation (unreviewed entries).

Sub-pathway: menaquinol from 1,4-dihydroxy-2-naphthoate
Step 1 of 2: 1,4-dihydroxy-2-naphthoate polyprenyltransferase (EC 2.5.1.74). Genes: menA (BKD30_04385, A0A1R1LHJ4)
  an all-trans-polyprenyl diphosphate + 1,4-dihydroxy-2-naphthoate + H(+) = a 2-demethylmenaquinol + CO2 + diphosphate [RHEA:26478]
Step 2 of 2: demethylmenaquinone methyltransferase (EC 2.1.1.163). Genes: menG (BKD30_00890, A0A1R1LP50)
  a 2-demethylmenaquinol + S-adenosyl-L-methionine = a menaquinol + S-adenosyl-L-homocysteine + H(+) [RHEA:42640]

Not placed at a step:
Member: o-succinylbenzoate synthase (EC 4.2.1.113). Genes: menC (BKD30_00955, A0A1R1LP86)
  (1R,6R)-6-hydroxy-2-succinyl-cyclohexa-2,4-diene-1-carboxylate = 2-succinylbenzoate + H2O [RHEA:10196]
Member: 2-succinyl-5-enolpyruvyl-6-hydroxy-3-cyclohexene-1-carboxylic-acid synthase (EC 2.2.1.9). Genes: menD (BKD30_00940, A0A1R1LP09)
  isochorismate + 2-oxoglutarate + H(+) = 5-enolpyruvoyl-6-hydroxy-2-succinyl-cyclohex-3-ene-1-carboxylate + CO2 [RHEA:25593]
Member: 1,4-dihydroxy-2-naphthoyl-CoA synthase (EC 4.1.3.36). Genes: menB (BKD30_04395, A0A1R1LHJ7)
  2-succinylbenzoyl-CoA + H(+) = 1,4-dihydroxy-2-naphthoyl-CoA + H2O [RHEA:26562]
